Organism: Salinivirga cyanobacteriivorans. Proteins placed by automatic annotation (unreviewed entries).

Sub-pathway: FMN from riboflavin (ATP route)
Step 1 of 1: riboflavin kinase (EC 2.7.1.26); FAD synthase (EC 2.7.7.2). Genes: ribF (L21SP5_01299, A0A0S2HXW3)
  riboflavin + ATP = FMN + ADP + H(+) [RHEA:14357]
  FMN + ATP + H(+) = FAD + diphosphate [RHEA:17237]

Pathway: FMN biosynthesis (cofactor biosynthesis) in Salinivirga cyanobacteriivorans.
